Organism: Marchantia polymorpha
Source: MapMan bin assignment (MapMan store resource 538)

Basal transcription factor (4):
mapoly0007s0071, mapoly0009s0187, mapoly0007s0213, mapoly0214s0004

Transcription factor (15):
mapoly0007s0012, mapoly0006s0185, mapoly0029s0044, mapoly0073s0074, mapoly0053s0087, mapoly0042s0040, mapoly0118s0031, mapoly0004s0173, mapoly0036s0122, mapoly0015s0200, mapoly0216s0005, mapoly0002s0171, mapoly0002s0047, mapoly0175s0009, mapoly0001s0533

MapMan bin: RNA biosynthesis > organelle machinery > transcriptional regulation
Identifier: 15.6.2
Parent bin: RNA biosynthesis > organelle machinery
Child terms with annotated genes: RNA biosynthesis > organelle machinery > transcriptional regulation > basal transcription factor (Sigma) (4); RNA biosynthesis > organelle machinery > transcriptional regulation > transcription factor (mTERF) (15)
